AGORA2 Bacteroides thetaiotaomicron ERR2230081: Thiamine metabolism
Organism: Bacteroides thetaiotaomicron ERR2230081
7 reactions and 8 genes.

- 5-amino-1-(5-phospho-D-ribosyl)imidazole + Water => 4-Amino-5-hydroxymethyl-2-methylpyrimidine + glycolaldehyde + 0.5 O2 + hydrogenphosphate in the cytosol. 4-amino-5-hydroxymethyl-2-methylpyrimidine synthetase, encoded by ERR2230081.contigs.RAST.CDS.1064.
- 4-Amino-5-hydroxymethyl-2-methylpyrimidine + ATP => 4-Amino-2-methyl-5-phosphomethylpyrimidine + ADP + proton in the cytosol. hydroxymethylpyrimidine kinase (ATP) (EC 2.7.1.49), encoded by ERR2230081.contigs.RAST.CDS.509.
- 4-Amino-2-methyl-5-phosphomethylpyrimidine + ATP => 2-Methyl-4-amino-5-hydroxymethylpyrimidine diphosphate + ADP in the cytosol. phosphomethylpyrimidine kinase (EC 2.7.4.7), encoded by ERR2230081.contigs.RAST.CDS.509.
- 2-Methyl-4-amino-5-hydroxymethylpyrimidine diphosphate + 4-Methyl-5-(2-phosphoethyl)-thiazole + proton => Diphosphate + Thiamin monophosphate in the cytosol. thiamine-phosphate diphosphorylase (EC 2.5.1.3), encoded by ERR2230081.contigs.RAST.CDS.1062.
- ATP + Thiamin monophosphate => ADP + Thiamine diphosphate in the cytosol. thiamine-phosphate kinase (EC 2.7.4.16), encoded by ERR2230081.contigs.RAST.CDS.3992.
- ATP + L-cysteine + 1-deoxy-D-xylulose 5-phosphate + L-tyrosine => 4-Hydroxy-benzyl alcohol + 4-Methyl-5-(2-phosphoethyl)-thiazole + L-alanine + AMP + Carbon dioxide + Water + proton + Diphosphate in the cytosol. thiazole phosphate synthesis, encoded by unknown gene and ERR2230081.contigs.RAST.CDS.1066 and ERR2230081.contigs.RAST.CDS.1063 and unknown genes and ERR2230081.contigs.RAST.CDS.1061.
- ATP + Thiamin => AMP + proton + Thiamine diphosphate in the cytosol. Thiamin Pyrophosphokinase (Ec 2.7.6.2), encoded by ERR2230081.contigs.RAST.CDS.2093.

Genes: ERR2230081.contigs.RAST.CDS.1064, ERR2230081.contigs.RAST.CDS.509, ERR2230081.contigs.RAST.CDS.1066, ERR2230081.contigs.RAST.CDS.1063, ERR2230081.contigs.RAST.CDS.1061, ERR2230081.contigs.RAST.CDS.2093, ERR2230081.contigs.RAST.CDS.3992, ERR2230081.contigs.RAST.CDS.1062